putrescine degradation IV

Organism: Rosa multiflora
Source: RmultifloraCyc enzyme list, placed on PMN pathways by enzyme name (computationally predicted pathway/genome database)

Reactions in order:
1. dioxygen + H2O + putrescine => ammonium + hydrogen peroxide + 4-aminobutanal (EC 1.4.3.10; PUTRESCINE-OXIDASE-RXN)
   enzyme: putrescine oxidase, encoded by RMU_SC0001488.1_G000020, RMU_SC0001488.1_G000024, RMU_SC0003722.1_G000010, RMU_SC0003722.1_G000023
2. 4-aminobutanal <=> 1-pyrroline + H2O (EC 2.6.1.82; RXN-6423; spontaneous)
3. 4-aminobutanal + NAD+ + H2O => 4-aminobutanoate + NADH + 2 H+ (EC 1.2.1.19; AMINOBUTDEHYDROG-RXN)
   no enzyme is linked to this step in the database
   follows step 1

Genes (4): RMU_SC0001488.1_G000020, RMU_SC0001488.1_G000024, RMU_SC0003722.1_G000010, RMU_SC0003722.1_G000023

Identifier: PWY-2
Pathway class: Putrescine Degradation
Evidence in the reference record: experimental
References: PMID 9681017

Summary (from the reference record of this pathway):
General Backround Polyamines (the most common of which are putrescine, spermidine and spermine), a group of positively charged small molecules present in virtually in all living organisms, have been implicated in many biological processes, including binding to nucleic acids, stabilizing membranes, and stimulating several enzymes [PMID 3157043, 4873311, 1409623, 2185470]. Although polyamines are clearly necessary for optimal cell growth, a surplus of polyamines can cause inhibition of growth and protein synthesis [PMID 8223591], and thus a balance is desired between the production and breakdown of polyamines About This Pathway The unique feature of this pathway is the enzyme catalyzing the first step, a H2O2-generating copper-containing amine oxidase that acts upon putrescine.
